# LOC106306096 targets (part 3 of 6)

Organism: Brassica oleracea
Source: PlantRegMap

Genes with the motif in their promoter, continued:
LOC106309559 LOC106309561 LOC106309566 LOC106309569 LOC106309570 LOC106309572 LOC106309580 LOC106309583 LOC106309584 LOC106309587 LOC106309590 LOC106309591 LOC106309593 LOC106309594 LOC106309597 LOC106309602 LOC106309603 LOC106309604 LOC106309605 LOC106309606 LOC106309608 LOC106309612 LOC106309618 LOC106309621 LOC106309626
LOC106309628 LOC106309631 LOC106309636 LOC106309640 LOC106309650 LOC106309652 LOC106309654 LOC106309656 LOC106309660 LOC106309665 LOC106309667 LOC106309669 LOC106309671 LOC106309673 LOC106309674 LOC106309677 LOC106309685 LOC106309688 LOC106309691 LOC106309700 LOC106309702 LOC106309703 LOC106309710 LOC106309714 LOC106309715
LOC106309716 LOC106309720 LOC106309725 LOC106309737 LOC106309741 LOC106309747 LOC106309750 LOC106309752 LOC106309753 LOC106309760 LOC106309761 LOC106309762 LOC106309763 LOC106309766 LOC106309767 LOC106309773 LOC106309774 LOC106309785 LOC106309787 LOC106309788 LOC106309790 LOC106309797 LOC106309799 LOC106309807 LOC106309812
LOC106309816 LOC106309819 LOC106309820 LOC106309825 LOC106309830 LOC106309831 LOC106309832 LOC106309838 LOC106309843 LOC106309858 LOC106309860 LOC106309864 LOC106309870 LOC106309876 LOC106309879 LOC106309886 LOC106309890 LOC106309912 LOC106309920 LOC106309924 LOC106309927 LOC106309931 LOC106309932 LOC106309946 LOC106309947
LOC106309954 LOC106309961 LOC106309963 LOC106309964 LOC106309965 LOC106309975 LOC106309981 LOC106309982 LOC106309983 LOC106309985 LOC106309987 LOC106309991 LOC106309993 LOC106309995 LOC106310001 LOC106310006 LOC106310011 LOC106310014 LOC106310024 LOC106310026 LOC106310030 LOC106310033 LOC106310036 LOC106310043 LOC106310046
LOC106310051 LOC106310055 LOC106310056 LOC106310066 LOC106310068 LOC106310071 LOC106310073 LOC106310078 LOC106310080 LOC106310085 LOC106310086 LOC106310093 LOC106310098 LOC106310107 LOC106310109 LOC106310110 LOC106310111 LOC106310121 LOC106310125 LOC106310126 LOC106310128 LOC106310130 LOC106310132 LOC106310134 LOC106310140
LOC106310145 LOC106310148 LOC106310150 LOC106310157 LOC106310159 LOC106310169 LOC106310175 LOC106310178 LOC106310186 LOC106310200 LOC106310211 LOC106310214 LOC106310223 LOC106310224 LOC106310232 LOC106310243 LOC106310245 LOC106310250 LOC106310252 LOC106310258 LOC106310264 LOC106310269 LOC106310280 LOC106310285 LOC106310291
LOC106310293 LOC106310295 LOC106310298 LOC106310310 LOC106310311 LOC106310312 LOC106310320 LOC106310325 LOC106310342 LOC106310344 LOC106310347 LOC106310348 LOC106310357 LOC106310362 LOC106310371 LOC106310372 LOC106310377 LOC106310382 LOC106310383 LOC106310386 LOC106310394 LOC106310407 LOC106310408 LOC106310409 LOC106310410
LOC106310413 LOC106310414 LOC106310428 LOC106310431 LOC106310435 LOC106310437 LOC106310438 LOC106310439 LOC106310440 LOC106310442 LOC106310443 LOC106310444 LOC106310446 LOC106310452 LOC106310463 LOC106310468 LOC106310477 LOC106310480 LOC106310482 LOC106310483 LOC106310484 LOC106310487 LOC106310490 LOC106310497 LOC106310503
LOC106310505 LOC106310508 LOC106310513 LOC106310519 LOC106310521 LOC106310526 LOC106310532 LOC106310534 LOC106310545 LOC106310558 LOC106310559 LOC106310560 LOC106310563 LOC106310566 LOC106310573 LOC106310575 LOC106310576 LOC106310578 LOC106310582 LOC106310583 LOC106310592 LOC106310593 LOC106310594 LOC106310600 LOC106310603
LOC106310607 LOC106310615 LOC106310628 LOC106310630 LOC106310634 LOC106310635 LOC106310649 LOC106310650 LOC106310651 LOC106310654 LOC106310664 LOC106310670 LOC106310681 LOC106310687 LOC106310689 LOC106310700 LOC106310707 LOC106310711 LOC106310716 LOC106310717 LOC106310735 LOC106310741 LOC106310744 LOC106310745 LOC106310748
LOC106310755 LOC106310757 LOC106310758 LOC106310762 LOC106310770 LOC106310771 LOC106310772 LOC106310780 LOC106310782 LOC106310784 LOC106310796 LOC106310797 LOC106310800 LOC106310805 LOC106310813 LOC106310818 LOC106310821 LOC106310822 LOC106310823 LOC106310831 LOC106310833 LOC106310841 LOC106310843 LOC106310845 LOC106310854
LOC106310857 LOC106310861 LOC106310862 LOC106310863 LOC106310869 LOC106310877 LOC106310880 LOC106310881 LOC106310885 LOC106310887 LOC106310889 LOC106310904 LOC106310905 LOC106310909 LOC106310911 LOC106310916 LOC106310919 LOC106310925 LOC106310926 LOC106310927 LOC106310931 LOC106310934 LOC106310955 LOC106310958 LOC106310959
LOC106310960 LOC106310963 LOC106310973 LOC106310977 LOC106310978 LOC106310984 LOC106310985 LOC106310987 LOC106310988 LOC106310990 LOC106310995 LOC106310996 LOC106311006 LOC106311008 LOC106311010 LOC106311019 LOC106311027 LOC106311033 LOC106311040 LOC106311041 LOC106311049 LOC106311062 LOC106311067 LOC106311069 LOC106311071
LOC106311076 LOC106311079 LOC106311080 LOC106311081 LOC106311093 LOC106311100 LOC106311106 LOC106311108 LOC106311110 LOC106311113 LOC106311119 LOC106311122 LOC106311123 LOC106311129 LOC106311130 LOC106311140 LOC106311148 LOC106311149 LOC106311155 LOC106311157 LOC106311161 LOC106311162 LOC106311164 LOC106311166 LOC106311167
LOC106311170 LOC106311173 LOC106311182 LOC106311183 LOC106311187 LOC106311188 LOC106311189 LOC106311191 LOC106311197 LOC106311200 LOC106311204 LOC106311209 LOC106311219 LOC106311221 LOC106311228 LOC106311235 LOC106311265 LOC106311275 LOC106311280 LOC106311291 LOC106311298 LOC106311299 LOC106311300 LOC106311311 LOC106311316
LOC106311323 LOC106311326 LOC106311327 LOC106311328 LOC106311333 LOC106311342 LOC106311345 LOC106311347 LOC106311349 LOC106311354 LOC106311360 LOC106311367 LOC106311368 LOC106311369 LOC106311372 LOC106311383 LOC106311387 LOC106311396 LOC106311400 LOC106311403 LOC106311410 LOC106311412 LOC106311416 LOC106311421 LOC106311435
LOC106311437 LOC106311438 LOC106311439 LOC106311440 LOC106311441 LOC106311446 LOC106311447 LOC106311450 LOC106311457 LOC106311460 LOC106311466 LOC106311470 LOC106311476 LOC106311477 LOC106311480 LOC106311482 LOC106311485 LOC106311489 LOC106311491 LOC106311495 LOC106311497 LOC106311498 LOC106311500 LOC106311502 LOC106311508
LOC106311517 LOC106311526 LOC106311532 LOC106311539 LOC106311546 LOC106311547 LOC106311556 LOC106311564 LOC106311565 LOC106311573 LOC106311574 LOC106311585 LOC106311591 LOC106311597 LOC106311598 LOC106311600 LOC106311601 LOC106311605 LOC106311607 LOC106311612 LOC106311614 LOC106311620 LOC106311622 LOC106311641 LOC106311642
LOC106311643 LOC106311646 LOC106311647 LOC106311652 LOC106311654 LOC106311656 LOC106311665 LOC106311669 LOC106311670 LOC106311672 LOC106311673 LOC106311677 LOC106311682 LOC106311692 LOC106311693 LOC106311702 LOC106311706 LOC106311711 LOC106311712 LOC106311720 LOC106311721 LOC106311723 LOC106311724 LOC106311725 LOC106311726
LOC106311729 LOC106311739 LOC106311740 LOC106311743 LOC106311750 LOC106311751 LOC106311753 LOC106311754 LOC106311760 LOC106311762 LOC106311764 LOC106311765 LOC106311772 LOC106311780 LOC106311782 LOC106311783 LOC106311784 LOC106311800 LOC106311804 LOC106311806 LOC106311812 LOC106311821 LOC106311830 LOC106311835 LOC106311840
LOC106311841 LOC106311842 LOC106311844 LOC106311847 LOC106311848 LOC106311859 LOC106311865 LOC106311868 LOC106311869 LOC106311873 LOC106311887 LOC106311899 LOC106311901 LOC106311902 LOC106311903 LOC106311908 LOC106311910 LOC106311911 LOC106311919 LOC106311920 LOC106311923 LOC106311924 LOC106311926 LOC106311928 LOC106311932
LOC106311934 LOC106311937 LOC106311938 LOC106311940 LOC106311942 LOC106311946 LOC106311950 LOC106311952 LOC106311954 LOC106311955 LOC106311959 LOC106311963 LOC106311964 LOC106311965 LOC106311967 LOC106311968 LOC106311973 LOC106311981 LOC106311982 LOC106311988 LOC106311989 LOC106311994 LOC106312000 LOC106312002 LOC106312013
LOC106312014 LOC106312021 LOC106312025 LOC106312028 LOC106312029 LOC106312033 LOC106312034 LOC106312053 LOC106312054 LOC106312055 LOC106312060 LOC106312062 LOC106312068 LOC106312072 LOC106312077 LOC106312089 LOC106312090 LOC106312091 LOC106312092 LOC106312094 LOC106312102 LOC106312107 LOC106312111 LOC106312112 LOC106312113
LOC106312115 LOC106312116 LOC106312118 LOC106312127 LOC106312128 LOC106312131 LOC106312143 LOC106312144 LOC106312145 LOC106312147 LOC106312150 LOC106312152 LOC106312154 LOC106312155 LOC106312163 LOC106312166 LOC106312172 LOC106312175 LOC106312176 LOC106312179 LOC106312183 LOC106312184 LOC106312188 LOC106312191 LOC106312192
LOC106312193 LOC106312201 LOC106312203 LOC106312211 LOC106312215 LOC106312216 LOC106312218 LOC106312219 LOC106312231 LOC106312236 LOC106312238 LOC106312242 LOC106312247 LOC106312248 LOC106312252 LOC106312253 LOC106312256 LOC106312258 LOC106312260 LOC106312269 LOC106312274 LOC106312276 LOC106312277 LOC106312281 LOC106312283
LOC106312285 LOC106312287 LOC106312293 LOC106312308 LOC106312309 LOC106312311 LOC106312316 LOC106312317 LOC106312319 LOC106312321 LOC106312323 LOC106312327 LOC106312332 LOC106312342 LOC106312345 LOC106312347 LOC106312352 LOC106312353 LOC106312357 LOC106312362 LOC106312364 LOC106312368 LOC106312371 LOC106312372 LOC106312377
LOC106312378 LOC106312382 LOC106312383 LOC106312386 LOC106312389 LOC106312391 LOC106312392 LOC106312393 LOC106312394 LOC106312408 LOC106312409 LOC106312412 LOC106312413 LOC106312414 LOC106312415 LOC106312429 LOC106312430 LOC106312431 LOC106312441 LOC106312444 LOC106312456 LOC106312465 LOC106312470 LOC106312472 LOC106312473
LOC106312476 LOC106312480 LOC106312481 LOC106312490 LOC106312491 LOC106312492 LOC106312495 LOC106312497 LOC106312498 LOC106312510 LOC106312513 LOC106312522 LOC106312529 LOC106312533 LOC106312540 LOC106312554 LOC106312555 LOC106312557 LOC106312559 LOC106312560 LOC106312561 LOC106312564 LOC106312571 LOC106312572 LOC106312574
LOC106312577 LOC106312578 LOC106312581 LOC106312582 LOC106312587 LOC106312593 LOC106312596 LOC106312602 LOC106312605 LOC106312608 LOC106312610 LOC106312613 LOC106312616 LOC106312623 LOC106312624 LOC106312625 LOC106312629 LOC106312630 LOC106312631 LOC106312637 LOC106312638 LOC106312639 LOC106312652 LOC106312653 LOC106312654
LOC106312660 LOC106312661 LOC106312662 LOC106312664 LOC106312666 LOC106312668 LOC106312671 LOC106312673 LOC106312675 LOC106312681 LOC106312683 LOC106312691 LOC106312692 LOC106312697 LOC106312701 LOC106312703 LOC106312707 LOC106312720 LOC106312727 LOC106312729 LOC106312730 LOC106312732 LOC106312741 LOC106312743 LOC106312751
LOC106312752 LOC106312755 LOC106312756 LOC106312762 LOC106312763 LOC106312767 LOC106312772 LOC106312774 LOC106312776 LOC106312777 LOC106312780 LOC106312782 LOC106312784 LOC106312786 LOC106312788 LOC106312797 LOC106312800 LOC106312802 LOC106312806 LOC106312809 LOC106312810 LOC106312811 LOC106312813 LOC106312827 LOC106312829
LOC106312835 LOC106312836 LOC106312844 LOC106312846 LOC106312847 LOC106312852 LOC106312853 LOC106312855 LOC106312856 LOC106312857 LOC106312859 LOC106312864 LOC106312877 LOC106312878 LOC106312885 LOC106312895 LOC106312896 LOC106312899 LOC106312912 LOC106312916 LOC106312917 LOC106312919 LOC106312920 LOC106312921 LOC106312925
LOC106312926 LOC106312928 LOC106312931 LOC106312940 LOC106312941 LOC106312944 LOC106312945 LOC106312946 LOC106312948 LOC106312956 LOC106312957 LOC106312965 LOC106312966 LOC106312971 LOC106312980 LOC106312988 LOC106312991 LOC106312999 LOC106313000 LOC106313002 LOC106313004 LOC106313006 LOC106313014 LOC106313017 LOC106313022
LOC106313023 LOC106313033 LOC106313037 LOC106313041 LOC106313048 LOC106313050 LOC106313051 LOC106313052 LOC106313054 LOC106313062 LOC106313065 LOC106313081 LOC106313084 LOC106313090 LOC106313092 LOC106313093 LOC106313096 LOC106313104 LOC106313108 LOC106313115 LOC106313119 LOC106313120 LOC106313121 LOC106313122 LOC106313130
LOC106313133 LOC106313136 LOC106313139 LOC106313142 LOC106313143 LOC106313145 LOC106313146 LOC106313147 LOC106313148 LOC106313157 LOC106313159 LOC106313161 LOC106313166 LOC106313168 LOC106313170 LOC106313171 LOC106313174 LOC106313175 LOC106313179 LOC106313180 LOC106313181 LOC106313183 LOC106313184 LOC106313185 LOC106313188
LOC106313190 LOC106313192 LOC106313194 LOC106313195 LOC106313196 LOC106313197 LOC106313199 LOC106313204 LOC106313206 LOC106313210 LOC106313211 LOC106313217 LOC106313219 LOC106313227 LOC106313228 LOC106313231 LOC106313237 LOC106313239 LOC106313240 LOC106313251 LOC106313255 LOC106313256 LOC106313257 LOC106313261 LOC106313265
LOC106313266 LOC106313269 LOC106313270 LOC106313275 LOC106313280 LOC106313282 LOC106313285 LOC106313287 LOC106313288 LOC106313290 LOC106313293 LOC106313297 LOC106313305 LOC106313306 LOC106313307 LOC106313308 LOC106313309 LOC106313312 LOC106313321 LOC106313324 LOC106313326 LOC106313327 LOC106313329 LOC106313336 LOC106313337
LOC106313338 LOC106313340 LOC106313349 LOC106313371 LOC106313375 LOC106313382 LOC106313384 LOC106313389 LOC106313391 LOC106313393 LOC106313399 LOC106313404 LOC106313405 LOC106313412 LOC106313415 LOC106313416 LOC106313417 LOC106313418 LOC106313422 LOC106313425 LOC106313426 LOC106313427 LOC106313430 LOC106313436 LOC106313440
LOC106313441 LOC106313450 LOC106313451 LOC106313458 LOC106313460 LOC106313466 LOC106313467 LOC106313474 LOC106313475 LOC106313479 LOC106313480 LOC106313485 LOC106313487 LOC106313492 LOC106313494 LOC106313498 LOC106313500 LOC106313504 LOC106313515 LOC106313519 LOC106313521 LOC106313536 LOC106313537 LOC106313539 LOC106313542
LOC106313545 LOC106313548 LOC106313550 LOC106313553 LOC106313562 LOC106313565 LOC106313566 LOC106313567 LOC106313569 LOC106313570 LOC106313572 LOC106313574 LOC106313577 LOC106313579 LOC106313582 LOC106313583 LOC106313589 LOC106313592 LOC106313599 LOC106313604 LOC106313607 LOC106313612 LOC106313615 LOC106313618 LOC106313626
LOC106313629 LOC106313646 LOC106313651 LOC106313654 LOC106313656 LOC106313658 LOC106313660 LOC106313662 LOC106313663 LOC106313664 LOC106313670 LOC106313672 LOC106313673 LOC106313676 LOC106313678 LOC106313680 LOC106313681 LOC106313682 LOC106313685 LOC106313689 LOC106313695 LOC106313700 LOC106313707 LOC106313708 LOC106313710
LOC106313713 LOC106313718 LOC106313722 LOC106313725 LOC106313726 LOC106313730 LOC106313732 LOC106313737 LOC106313738 LOC106313739 LOC106313744 LOC106313746 LOC106313747 LOC106313749 LOC106313751 LOC106313754 LOC106313761 LOC106313763 LOC106313765 LOC106313769 LOC106313775 LOC106313779 LOC106313781 LOC106313783 LOC106313788
LOC106313798 LOC106313799 LOC106313801 LOC106313806 LOC106313807 LOC106313813 LOC106313815 LOC106313817 LOC106313818 LOC106313833 LOC106313836 LOC106313838 LOC106313842 LOC106313844 LOC106313845 LOC106313847 LOC106313849 LOC106313858 LOC106313861 LOC106313863 LOC106313864 LOC106313868 LOC106313870 LOC106313876 LOC106313881
LOC106313885 LOC106313899 LOC106313905 LOC106313908 LOC106313909 LOC106313912 LOC106313913 LOC106313922 LOC106313924 LOC106313929 LOC106313934 LOC106313935 LOC106313936 LOC106313942 LOC106313944 LOC106313945 LOC106313958 LOC106313962 LOC106313963 LOC106313968 LOC106313974 LOC106313978 LOC106313980 LOC106313982 LOC106313983
LOC106313986 LOC106313989 LOC106313996 LOC106314003 LOC106314005 LOC106314006 LOC106314014 LOC106314016 LOC106314022 LOC106314033 LOC106314035 LOC106314036 LOC106314040 LOC106314044 LOC106314049 LOC106314056 LOC106314060 LOC106314061 LOC106314062 LOC106314072 LOC106314080 LOC106314083 LOC106314085 LOC106314086 LOC106314091
LOC106314095 LOC106314098 LOC106314112 LOC106314129 LOC106314130 LOC106314131 LOC106314143 LOC106314144 LOC106314145 LOC106314154 LOC106314163 LOC106314168 LOC106314169 LOC106314172 LOC106314181 LOC106314185 LOC106314197 LOC106314204 LOC106314207 LOC106314209 LOC106314211 LOC106314217 LOC106314239 LOC106314247 LOC106314255
LOC106314259 LOC106314265 LOC106314285 LOC106314290 LOC106314295 LOC106314296 LOC106314297 LOC106314298 LOC106314299 LOC106314301 LOC106314305 LOC106314307 LOC106314320 LOC106314334 LOC106314336 LOC106314338 LOC106314355 LOC106314359 LOC106314360 LOC106314364 LOC106314368 LOC106314370 LOC106314372 LOC106314375 LOC106314398
LOC106314399 LOC106314411 LOC106314440 LOC106314458 LOC106314461 LOC106314462 LOC106314463 LOC106314482 LOC106314484 LOC106314486 LOC106314487 LOC106314505 LOC106314508 LOC106314511 LOC106314512 LOC106314520 LOC106314522 LOC106314534 LOC106314546 LOC106314548 LOC106314556 LOC106314560 LOC106314564 LOC106314565 LOC106314574
LOC106314577 LOC106314579 LOC106314584 LOC106314589 LOC106314593 LOC106314595 LOC106314598 LOC106314600 LOC106314602 LOC106314603 LOC106314611 LOC106314617 LOC106314620 LOC106314630 LOC106314646 LOC106314661 LOC106314665 LOC106314683 LOC106314688 LOC106314691 LOC106314699 LOC106314710 LOC106314714 LOC106314727 LOC106314740
LOC106314741 LOC106314779 LOC106314782 LOC106314787 LOC106314840 LOC106314846 LOC106314849 LOC106314865 LOC106314874 LOC106314877 LOC106314884 LOC106314889 LOC106314897 LOC106314898 LOC106314907 LOC106314913 LOC106314915 LOC106314928 LOC106314937 LOC106314938 LOC106314940 LOC106314944 LOC106314954 LOC106314956 LOC106314958
LOC106314966 LOC106314967 LOC106314968 LOC106314969 LOC106314974 LOC106314976 LOC106314977 LOC106314995 LOC106315008 LOC106315009 LOC106315013 LOC106315031 LOC106315032 LOC106315036 LOC106315062 LOC106315068 LOC106315071 LOC106315073 LOC106315096 LOC106315110 LOC106315112 LOC106315128 LOC106315136 LOC106315144 LOC106315152
LOC106315159 LOC106315162 LOC106315168 LOC106315173 LOC106315180 LOC106315184 LOC106315186 LOC106315187 LOC106315189 LOC106315197 LOC106315202 LOC106315204 LOC106315205 LOC106315220 LOC106315222 LOC106315230 LOC106315235 LOC106315239 LOC106315243 LOC106315244 LOC106315252 LOC106315255 LOC106315272 LOC106315273 LOC106315275
LOC106315279 LOC106315281 LOC106315286 LOC106315287 LOC106315288 LOC106315294 LOC106315296 LOC106315301 LOC106315302 LOC106315303 LOC106315306 LOC106315307 LOC106315315 LOC106315324 LOC106315325 LOC106315351 LOC106315355 LOC106315361 LOC106315366 LOC106315384 LOC106315391 LOC106315395 LOC106315401 LOC106315405 LOC106315429
LOC106315436 LOC106315439 LOC106315441 LOC106315442 LOC106315447 LOC106315450 LOC106315455 LOC106315456 LOC106315461 LOC106315462 LOC106315466 LOC106315474 LOC106315476 LOC106315480 LOC106315481 LOC106315482 LOC106315485 LOC106315487 LOC106315490 LOC106315497 LOC106315499 LOC106315502 LOC106315503 LOC106315516 LOC106315522
LOC106315525 LOC106315531 LOC106315539 LOC106315541 LOC106315542 LOC106315543 LOC106315544 LOC106315545 LOC106315547 LOC106315553 LOC106315556 LOC106315557 LOC106315561 LOC106315563 LOC106315570 LOC106315571 LOC106315576 LOC106315577 LOC106315584 LOC106315585 LOC106315588 LOC106315591 LOC106315592 LOC106315594 LOC106315605
LOC106315608 LOC106315612 LOC106315613 LOC106315615 LOC106315618 LOC106315623 LOC106315627 LOC106315632 LOC106315638 LOC106315639 LOC106315644 LOC106315645 LOC106315646 LOC106315652 LOC106315656 LOC106315660 LOC106315668 LOC106315680 LOC106315683 LOC106315686 LOC106315689 LOC106315691 LOC106315698 LOC106315699 LOC106315706
LOC106315707 LOC106315708 LOC106315709 LOC106315713 LOC106315719 LOC106315722 LOC106315724 LOC106315727 LOC106315729 LOC106315733 LOC106315751 LOC106315755 LOC106315757 LOC106315760 LOC106315764 LOC106315767 LOC106315769 LOC106315772 LOC106315778 LOC106315779 LOC106315783 LOC106315784 LOC106315785 LOC106315789 LOC106315791
LOC106315799 LOC106315801 LOC106315804 LOC106315806 LOC106315808 LOC106315812 LOC106315819 LOC106315825 LOC106315826 LOC106315827 LOC106315831 LOC106315835 LOC106315837 LOC106315844 LOC106315846 LOC106315848 LOC106315850 LOC106315851 LOC106315854 LOC106315859 LOC106315862 LOC106315865 LOC106315870 LOC106315871 LOC106315873
LOC106315876 LOC106315877 LOC106315882 LOC106315884 LOC106315887 LOC106315888 LOC106315891 LOC106315892 LOC106315893 LOC106315895 LOC106315897 LOC106315903 LOC106315904 LOC106315910 LOC106315915 LOC106315916 LOC106315917 LOC106315919 LOC106315924 LOC106315926 LOC106315931 LOC106315937 LOC106315939 LOC106315942 LOC106315946
LOC106315958 LOC106315960 LOC106315961 LOC106315971 LOC106315974 LOC106315975 LOC106315981 LOC106315982 LOC106315985 LOC106315992 LOC106315997 LOC106315999 LOC106316000 LOC106316004 LOC106316007 LOC106316010 LOC106316015 LOC106316017 LOC106316025 LOC106316026 LOC106316028 LOC106316030 LOC106316032 LOC106316034 LOC106316035
LOC106316036 LOC106316037 LOC106316038 LOC106316052 LOC106316054 LOC106316056 LOC106316057 LOC106316060 LOC106316062 LOC106316074 LOC106316079 LOC106316087 LOC106316088 LOC106316100 LOC106316105 LOC106316106 LOC106316110 LOC106316119 LOC106316125 LOC106316136 LOC106316139 LOC106316140 LOC106316141 LOC106316146 LOC106316147
LOC106316150 LOC106316176 LOC106316179 LOC106316183 LOC106316190 LOC106316191 LOC106316198 LOC106316199 LOC106316200 LOC106316204 LOC106316205 LOC106316213 LOC106316218 LOC106316220 LOC106316225 LOC106316232 LOC106316233 LOC106316234 LOC106316239 LOC106316241 LOC106316243 LOC106316246 LOC106316248 LOC106316249 LOC106316251
LOC106316254 LOC106316256 LOC106316257 LOC106316258 LOC106316260 LOC106316263 LOC106316265 LOC106316267 LOC106316271 LOC106316272 LOC106316277 LOC106316280 LOC106316289 LOC106316291 LOC106316292 LOC106316293 LOC106316297 LOC106316301 LOC106316311 LOC106316312 LOC106316315 LOC106316316 LOC106316318 LOC106316321 LOC106316323
LOC106316325 LOC106316330 LOC106316334 LOC106316336 LOC106316344 LOC106316345 LOC106316347 LOC106316348 LOC106316351 LOC106316354 LOC106316356 LOC106316357 LOC106316360 LOC106316372 LOC106316374 LOC106316387 LOC106316388 LOC106316395 LOC106316400 LOC106316403 LOC106316404 LOC106316405 LOC106316412 LOC106316415 LOC106316419
LOC106316420 LOC106316428 LOC106316429 LOC106316433 LOC106316437 LOC106316438 LOC106316439 LOC106316446 LOC106316453 LOC106316458 LOC106316459 LOC106316460 LOC106316463 LOC106316472 LOC106316477 LOC106316487 LOC106316492 LOC106316495 LOC106316496 LOC106316505 LOC106316511 LOC106316517 LOC106316518 LOC106316525 LOC106316526
LOC106316529 LOC106316534 LOC106316537 LOC106316540 LOC106316544 LOC106316546 LOC106316548 LOC106316563 LOC106316565 LOC106316568 LOC106316569 LOC106316572 LOC106316584 LOC106316589 LOC106316591 LOC106316596 LOC106316598 LOC106316600 LOC106316604 LOC106316608 LOC106316609 LOC106316611 LOC106316616 LOC106316619 LOC106316621
LOC106316622 LOC106316625 LOC106316629 LOC106316630 LOC106316633 LOC106316657 LOC106316658 LOC106316660 LOC106316661 LOC106316664 LOC106316674 LOC106316675 LOC106316680 LOC106316684 LOC106316689 LOC106316695 LOC106316696 LOC106316703 LOC106316706 LOC106316707 LOC106316711 LOC106316715 LOC106316718 LOC106316722 LOC106316724
LOC106316726 LOC106316729 LOC106316730 LOC106316731 LOC106316732 LOC106316737 LOC106316750 LOC106316765 LOC106316768 LOC106316770 LOC106316772 LOC106316776 LOC106316786 LOC106316788 LOC106316809 LOC106316819 LOC106316820 LOC106316826 LOC106316828 LOC106316834 LOC106316841 LOC106316847 LOC106316859 LOC106316864 LOC106316865
LOC106316867 LOC106316869 LOC106316878 LOC106316880 LOC106316895 LOC106316897 LOC106316899 LOC106316900 LOC106316901 LOC106316904 LOC106316906 LOC106316908 LOC106316909 LOC106316911 LOC106316912 LOC106316913 LOC106316914 LOC106316915 LOC106316920 LOC106316933 LOC106316934 LOC106316937 LOC106316939 LOC106316942 LOC106316955
LOC106316956 LOC106316958 LOC106316960 LOC106316962 LOC106316963 LOC106316974 LOC106316978 LOC106316979 LOC106316987 LOC106316988 LOC106316991 LOC106316999 LOC106317008 LOC106317020 LOC106317021 LOC106317024 LOC106317032 LOC106317035 LOC106317040 LOC106317050 LOC106317052 LOC106317053 LOC106317056 LOC106317059 LOC106317067
LOC106317076 LOC106317088 LOC106317092 LOC106317094 LOC106317098 LOC106317103 LOC106317106 LOC106317109 LOC106317114 LOC106317119 LOC106317124 LOC106317125 LOC106317129 LOC106317132 LOC106317133 LOC106317143 LOC106317145 LOC106317148 LOC106317149 LOC106317151 LOC106317162 LOC106317168 LOC106317171 LOC106317177 LOC106317178
LOC106317179 LOC106317182 LOC106317184 LOC106317190 LOC106317193 LOC106317197 LOC106317201 LOC106317210 LOC106317213 LOC106317214 LOC106317220 LOC106317227 LOC106317235 LOC106317236 LOC106317237 LOC106317246 LOC106317248 LOC106317251 LOC106317253 LOC106317255 LOC106317256 LOC106317258 LOC106317263 LOC106317267 LOC106317270
LOC106317271 LOC106317276 LOC106317280 LOC106317298 LOC106317312 LOC106317313 LOC106317318 LOC106317321 LOC106317323 LOC106317325 LOC106317333 LOC106317335 LOC106317342 LOC106317349 LOC106317352 LOC106317354 LOC106317357 LOC106317363 LOC106317367 LOC106317368 LOC106317374 LOC106317376 LOC106317380 LOC106317391 LOC106317393
LOC106317394 LOC106317396 LOC106317405 LOC106317408 LOC106317410 LOC106317412 LOC106317413 LOC106317415 LOC106317420 LOC106317430 LOC106317431 LOC106317434 LOC106317436 LOC106317438 LOC106317439 LOC106317440 LOC106317449 LOC106317451 LOC106317464 LOC106317467 LOC106317478 LOC106317482 LOC106317487 LOC106317488 LOC106317489
LOC106317492 LOC106317496 LOC106317501 LOC106317518 LOC106317519 LOC106317520 LOC106317524 LOC106317525 LOC106317539 LOC106317540 LOC106317545 LOC106317551 LOC106317562 LOC106317571 LOC106317582 LOC106317584 LOC106317588 LOC106317589 LOC106317590 LOC106317597 LOC106317598 LOC106317599 LOC106317600 LOC106317603 LOC106317607
LOC106317614 LOC106317616 LOC106317618 LOC106317619 LOC106317621 LOC106317623 LOC106317624 LOC106317626 LOC106317629 LOC106317630 LOC106317632 LOC106317633 LOC106317638 LOC106317639 LOC106317646 LOC106317654 LOC106317655 LOC106317658 LOC106317659 LOC106317662 LOC106317671 LOC106317673 LOC106317680 LOC106317681 LOC106317688
LOC106317690 LOC106317701 LOC106317714 LOC106317740 LOC106317741 LOC106317742 LOC106317743 LOC106317745 LOC106317766 LOC106317773 LOC106317774 LOC106317775 LOC106317782 LOC106317783 LOC106317786 LOC106317790 LOC106317798 LOC106317800 LOC106317801 LOC106317802 LOC106317804 LOC106317806 LOC106317812 LOC106317816 LOC106317818
LOC106317827 LOC106317828 LOC106317831 LOC106317836 LOC106317837 LOC106317839 LOC106317847 LOC106317849 LOC106317851 LOC106317855 LOC106317858 LOC106317861 LOC106317869 LOC106317870 LOC106317871 LOC106317872 LOC106317876 LOC106317883 LOC106317884 LOC106317885 LOC106317887 LOC106317890 LOC106317891 LOC106317899 LOC106317901
LOC106317903 LOC106317904 LOC106317905 LOC106317906 LOC106317908 LOC106317923 LOC106317924 LOC106317925 LOC106317926 LOC106317927 LOC106317931 LOC106317933 LOC106317934 LOC106317935 LOC106317936 LOC106317937 LOC106317938 LOC106317941 LOC106317943 LOC106317944 LOC106317959 LOC106317961 LOC106317962 LOC106317967 LOC106317973
